L-phenylalanine biosynthesis in Janthinobacterium svalbardense

Class: Amino-acid biosynthesis. Proteins placed by automatic annotation (unreviewed entries).

Sub-pathway: phenylpyruvate from prephenate
Step 1 of 1: prephenate dehydratase (EC 4.2.1.51); chorismate mutase (EC 5.4.99.5). Genes: CNX70_08155 (A0A290X3J7)
  prephenate + H(+) = 3-phenylpyruvate + CO2 + H2O [RHEA:21648]
  chorismate = prephenate [RHEA:13897]
